# PSK2
Organism: Solanum lycopersicum

Receptors in cell-cell communication lists:
- K4C343: listed by PlantPhoneDB; from orthologs
- K4C9Z2: listed by PlantPhoneDB; from orthologs
- K4CIV7: listed by PlantPhoneDB; from orthologs
- K4CPJ3: listed by PlantPhoneDB; from orthologs
- K4CYF1: listed by PlantPhoneDB; from orthologs